# Hedgehog signaling pathway - fly - Trichechus manatus latirostris (Florida manatee)
KEGG pathway tmu04341
Organism: Trichechus manatus latirostris (Florida manatee) (Eukaryotes > Animals > Mammals > other Eutheria)
The steps and any description are KEGG's general ones. This genome's genes are matched to them by orthology.
Class: Environmental Information Processing > Signal transduction

Hedgehog (Hh) signaling plays essential roles in embryonic development and adult tissue homeostasis. It is first elucidated by genetic studies in Drosophila and the core of the Hh signaling pathway is conserved in evolution. The Hh signaling components include an important complex composed of Cos2, Fu, SuFu and Ci. In the absence of Hh, Ptc inhibits Smo and the complex promotes the formation of the Ci's repressor form CiR. In the presentation of Hh, binding Hh to Ptc relieves Smo repression, which results in Ci's activation and then the increased transcription of Hh target genes in the nucleus.

## Interactions and regulation (reference wiring, genes placed by orthology)
- Key: -> activation, -| inhibition, => induced expression, =| repressed expression, --- binding, -+- dissociation, ..> indirect effect, -/- lost interaction, ... state change.
- PTCH1 -| SMO
- SMURF2/SMURF1 -> PTCH1
- STK36 -| SUFU
- GRK6/GRK4/101350552 [GRK4_5_6] -> SMO (phosphorylation)
- PRKACB/PRKACA -> SMO (phosphorylation)
- CSNK1A1/CSNK1E -> SMO (phosphorylation)

## Genes
- GSK3B (101349186): glycogen synthase kinase 3 beta [K03083; EC 2.7.11.26]
- SKP1 (101350591): S-phase kinase-associated protein 1 [K03094]
- CUL1 (101360163): cullin-1 [K03347]
- BTRC (101345935): F-box/WD repeat-containing protein 1A isoform X1 [K03362]
- FBXW11 (101354147): F-box/WD repeat-containing protein 11 isoform X2 [K03362]
- RBX1 (101349359): E3 ubiquitin-protein ligase RBX1 isoform X1 [K03868; EC 2.3.2.32]
- CUL3 (101359624): cullin-3 isoform X1 [K03869]
- PRKACB (101342638): cAMP-dependent protein kinase catalytic subunit beta isoform X1 [K04345; EC 2.7.11.11]
- PRKACA (101348995): cAMP-dependent protein kinase catalytic subunit alpha [K04345; EC 2.7.11.11]
- BMP4 (101356019): bone morphogenetic protein 4 [K04662]
- SMURF2 (101351406): E3 ubiquitin-protein ligase SMURF2 isoform X1 [K04678; EC 2.3.2.26]
- SMURF1 (101351693): E3 ubiquitin-protein ligase SMURF1 isoform X2 [K04678; EC 2.3.2.26]
- PTCH1 (101346502): patched 1 [K06225]
- SMO (101358165): smoothened homolog [K06226]
- STK36 (101340972): fused [K06228; EC 2.7.11.1]
- SUFU (101354554): suppressor of fused [K06229]
- GRK6 (101341711): G protein-coupled receptor kinase 6 isoform X5 [K08291; EC 2.7.11.16]
- 101350552: G protein-coupled receptor kinase 5 isoform X1 [K08291; EC 2.7.11.16]
- GRK4 (101361031): G protein-coupled receptor kinase 4 [K08291; EC 2.7.11.16]
- CSNK1A1 (101341353): casein kinase I isoform X1 [K08957; EC 2.7.11.1]
- CSNK1E (101361763): casein kinase I isoform X2 [K08960; EC 2.7.11.1]
- EN2 (101342316): homeobox protein engrailed-2 [K09319]
- EN1 (101360726): homeobox protein engrailed-1 [K09319]
- HHAT (101357551): protein-cysteine N-palmitoyltransferase HHAT [K24678; EC 2.3.1.-]
- DISP1 (101342163): protein dispatched 1 [K24680]
